MapMan bin: Solute transport > carrier-mediated transport > CDF superfamily > CDF family > iron/zinc cation transporter (Fe/Zn-CDF)
Species: Manihot esculenta
Database: MapMan bin assignment (MapMan store resource 540)
Identifier: 24.2.9.2.1
Parent bin: Solute transport > carrier-mediated transport > CDF superfamily > CDF family

Genes assigned to this bin (1):
- LOC110615202 (metal tolerance protein 2)
